One subsystem of EMBL GEMs Agromyces flavus CPCC 202695, a genome-scale metabolic model of Agromyces flavus CPCC 202695: 32 reactions and 22 genes.
The model file names no subsystems; reactions are grouped by the subsystem or pathway that their identifiers have in BiGG, VMH, KEGG or MetaCyc, so a group may be only a fragment of its pathway.

reaction | equation | compartment | EC | gene rule | PMID
Acetoacetate transport via proton symport | Acetoacetate [extracellular space] + H+ [extracellular space] <-> Acetoacetate [cytosol] + H+ [cytosol] | several | - | - | -
Acetaldehyde reversible transport | Acetaldehyde [extracellular space] <-> Acetaldehyde [cytosol] | several | - | none (spontaneous) | -
Adenine transport in via proton symport | Adenine [extracellular space] + H+ [extracellular space] -> Adenine [cytosol] + H+ [cytosol] | several | - | WP_092674992.1 | -
D arabinose reversible transport | D Arabinose [extracellular space] <-> D Arabinose [cytosol] | several | - | - | -
L arganine reversible transport via proton symport | L-Arginine [extracellular space] + H+ [extracellular space] -> L-Arginine [cytosol] + H+ [cytosol] | several | - | WP_092671257.1 | -
ARGtiDF | L-Arginine [extracellular space] <-> L-Arginine [cytosol] | several | - | WP_092671257.1 | -
Benzoate transport (diffusion) | Benzoate [extracellular space] <-> Benzoate [cytosol] | several | - | none (spontaneous) | -
Choline transport via proton symport | Choline [extracellular space] + H+ [extracellular space] <-> Choline [cytosol] + H+ [cytosol] | several | - | WP_092672785.1 | -
CO2 transporter via diffusion | CO2 [extracellular space] <-> CO2 [cytosol] | several | - | none (spontaneous) | -
Formate transport via diffusion | Formate [extracellular space] <-> Formate [cytosol] | several | - | - | -
Glyceraldehyde facilitated diffusion | D-Glyceraldehyde [extracellular space] <-> D-Glyceraldehyde [cytosol] | several | - | WP_092671312.1 | -
Glycerol transport via channel | Glycerol [cytosol] <-> Glycerol [extracellular space] | several | - | WP_092670106.1 or WP_092671312.1 | -
Guanine reversible transport via proton symport | Guanine [extracellular space] + H+ [extracellular space] -> Guanine [cytosol] + H+ [cytosol] | several | - | WP_092674992.1 or WP_092675853.1 | -
H2O transport via diffusion | H2O [extracellular space] <-> H2O [cytosol] | several | - | none (spontaneous) | -
H2St | Hydrogen sulfide [extracellular space] <-> Hydrogen sulfide [cytosol] | several | - | none (spontaneous) | -
Hypoxanthine reversible transport via proton symport | H+ [extracellular space] + Hypoxanthine [extracellular space] -> H+ [cytosol] + Hypoxanthine [cytosol] | several | - | WP_092675853.1 | -
Potassium reversible transport  via proton symport | H+ [extracellular space] + Potassium [extracellular space] -> H+ [cytosol] + Potassium [cytosol] | several | - | WP_092668403.1 or WP_092673172.1 or (WP_092673169.1 and WP_092673172.1) or (WP_092673172.1 and WP_092676487.1) | -
Lactose transport via proton symport | H+ [extracellular space] + Lactose [extracellular space] <-> H+ [cytosol] + Lactose [cytosol] | several | - | - | -
LYStiDF | L-Lysine [extracellular space] <-> L-Lysine [cytosol] | several | - | WP_092671257.1 | -
Melibiose transport in via symport | H+ [extracellular space] + Melibiose [extracellular space] -> H+ [cytosol] + Melibiose [cytosol] | several | - | - | -
Sodium proton antiporter  HNA is 11 | Sodium [cytosol] + H+ [extracellular space] -> H+ [cytosol] + Sodium [extracellular space] | several | - | WP_092672317.1 or WP_092672322.1 or WP_092674929.1 or WP_092674932.1 or WP_092675627.1 or WP_092676602.1 or WP_092676608.1 | -
Sodium proton antiporter (H:NA is 1.5) | 2 Sodium [cytosol] + 3 H+ [extracellular space] -> 3 H+ [cytosol] + 2 Sodium [extracellular space] | several | - | WP_092668988.1 | -
Ammonia reversible transport | Ammonium [extracellular space] <-> Ammonium [cytosol] | several | - | WP_092669757.1 (can also be spontaneous) | -
NO transport (diffusion) | Nitric oxide [extracellular space] <-> Nitric oxide [cytosol] | several | - | - | -
O2 transport  diffusion | O2 [extracellular space] <-> O2 [cytosol] | several | - | none (spontaneous) | -
Ornithine transport via diffusion | Ornithine [extracellular space] <-> Ornithine [cytosol] | several | - | WP_092671257.1 | -
Pantothenate reversible transport via proton symport | H+ [extracellular space] + (R)-Pantothenate [extracellular space] <-> H+ [cytosol] + (R)-Pantothenate [cytosol] | several | - | WP_092674659.1 | -
Pyridoxine transport via diffusion | Pyridoxine [extracellular space] <-> Pyridoxine [cytosol] | several | - | - | -
Spermidine transport out via proton antiport | Spermidine [cytosol] + H+ [extracellular space] -> H+ [cytosol] + Spermidine [extracellular space] | several | - | WP_092674404.1 | -
Succinate transport via proton symport | H+ [extracellular space] + Succinate [extracellular space] <-> H+ [cytosol] + Succinate [cytosol] | several | - | WP_092669242.1 | -
Thiamine transport in via proton symport | H+ [extracellular space] + Thiamin [extracellular space] -> H+ [cytosol] + Thiamin [cytosol] | several | - | - | -
Urea transport via facilitate diffusion | Urea [extracellular space] <-> Urea [cytosol] | several | - | WP_092671312.1 | -

Subsystem: Transport, extracellular